Organism: Populus trichocarpa
Source: MapMan bin assignment (PLAZA 5.0)

Scaffolding subunit TFB3 (2):
LOC7489425, LOC7485263

Cyclin subunit (1):
LOC18098692

Cyclin-dependent subunit (2):
LOC7496941, LOC112323674

MapMan bin: DNA damage response > nucleotide excision repair (NER) > multi-functional TFIIh complex > CAK kinase module
Identifier: 14.6.3.1
Parent bin: DNA damage response > nucleotide excision repair (NER) > multi-functional TFIIh complex
Child terms with annotated genes: DNA damage response > nucleotide excision repair (NER) > multi-functional TFIIh complex > CAK kinase module > scaffolding subunit TFB3 (2); DNA damage response > nucleotide excision repair (NER) > multi-functional TFIIh complex > CAK kinase module > cyclin subunit (1); DNA damage response > nucleotide excision repair (NER) > multi-functional TFIIh complex > CAK kinase module > cyclin-dependent kinase subunit (2)
